# Protein biosynthesis > organelle machinery > plastidial ribosome > small ribosomal subunit proteome > component psRPS13 or mtRPS13

Organism: Selaginella moellendorffii
Source: MapMan bin assignment (PLAZA 5.0)

Genes assigned to this bin (2):
- SMO367G0840
- SMO364G0129

Identifier: 17.7.2.2.13
Parent bin: Protein biosynthesis > organelle machinery > plastidial ribosome > small ribosomal subunit proteome
